Carbon fixation in photosynthetic organisms - Borreliella spielmanii
KEGG pathway bspi00710
Organism: Borreliella spielmanii (Prokaryotes > Bacteria > Spirochaetota > Borreliella)
Derived from the reference map by orthology, which does not show that the pathway is active here.
Class: Metabolism > Energy metabolism

Reactions:
3-Phospho-D-glycerate => 3-Phospho-D-glyceroyl phosphate. ATP + 3-Phospho-D-glycerate <=> ADP + 3-Phospho-D-glyceroyl phosphate (R01512, EC 2.7.2.3). Catalysed by phosphoglycerate kinase: QIA25_00885.
3-Phospho-D-glyceroyl phosphate => D-Glyceraldehyde 3-phosphate. D-Glyceraldehyde 3-phosphate + Orthophosphate + NAD+ <=> 3-Phospho-D-glyceroyl phosphate + NADH + H+ (R01061, EC 1.2.1.12). Catalysed by glyceraldehyde 3-phosphate dehydrogenase (phosphorylating): gap (QIA25_00890).
D-Glyceraldehyde 3-phosphate <=> Glycerone phosphate (R01015, EC 5.3.1.1). Catalysed by triosephosphate isomerase (TIM): tpiA (QIA25_00880).
D-Glyceraldehyde 3-phosphate + Glycerone phosphate => D-Fructose 1,6-bisphosphate. D-Fructose 1,6-bisphosphate <=> Glycerone phosphate + D-Glyceraldehyde 3-phosphate (R01068, EC 4.1.2.13). Catalysed by fructose-bisphosphate aldolase, class II: fbaA (QIA25_02815).
D-Erythrose 4-phosphate + Glycerone phosphate => Sedoheptulose 1,7-bisphosphate. Sedoheptulose 1,7-bisphosphate <=> Glycerone phosphate + D-Erythrose 4-phosphate (R01829, EC 4.1.2.13). Catalysed by fructose-bisphosphate aldolase, class II: fbaA.
D-Ribose 5-phosphate <=> D-Ribulose 5-phosphate (R01056, EC 5.3.1.6). Catalysed by ribose 5-phosphate isomerase A: rpiA (QIA25_03915).
